AMP biosynthesis via salvage pathway in Pasteurella felis

Class: Purine metabolism. Proteins placed by automatic annotation (unreviewed entries).

Sub-pathway: AMP from ADP
Step 1 of 1: adenylate kinase (EC 2.7.4.3). Genes: adk (B0188_02580, A0A1T0B8Y2)
  AMP + ATP = 2 ADP [RHEA:12973]

Sub-pathway: AMP from adenine
Step 1 of 1: adenine phosphoribosyltransferase (EC 2.4.2.7). Genes: apt (B0188_10400, A0A1T0AVQ1)
  AMP + diphosphate = 5-phospho-alpha-D-ribose 1-diphosphate + adenine [RHEA:16609]
